CTP biosynthesis via salvage pathway in Bipolaris maydis C5

Class: Pyrimidine metabolism. Proteins placed by automatic annotation (unreviewed entries).

Sub-pathway: CTP from cytidine
Step 1 of 3: uridine/cytidine kinase (EC 2.7.1.48). Genes: COCHEDRAFT_1019370 (M2UQ95)
  cytidine + ATP = CMP + ADP + H(+) [RHEA:24674]
  uridine + ATP = UMP + ADP + H(+) [RHEA:16825]
